MapMan bin: Cell wall organisation
Species: Cenchrus purpureus
Database: MapMan bin assignment (PLAZA 5.0)
Identifier: 21
Child terms with annotated genes: Cell wall organisation > cellulose (109); Cell wall organisation > Casparian strip formation (12); Cell wall organisation > hemicellulose (360); Cell wall organisation > pectin (271); Cell wall organisation > cell wall proteins (184); Cell wall organisation > cell wall hydroxycinnamic acids (4); Cell wall organisation > lignin (109); Cell wall organisation > callose (26); Cell wall organisation > sporopollenin (31); Cell wall organisation > cutin and suberin (114)

Cell wall organisation > cellulose (109):
- GWHGAORA018249
- GWHGAORA042657
- GWHGAORA036159
- GWHGAORA027265
- GWHGAORA008891
- GWHGAORA050454
- GWHGAORA040772
- GWHGAORA008091
- GWHGAORA057942
- GWHGAORA063602
- GWHGAORA040603
- GWHGAORA008679
- GWHGAORA052326
- GWHGAORA060634
- GWHGAORA029478
- GWHGAORA004279
- GWHGAORA037819
- GWHGAORA047233
- GWHGAORA056470
- GWHGAORA009057
- GWHGAORA040621
- GWHGAORA020696
- GWHGAORA050888
- GWHGAORA039198
- GWHGAORA047398
- GWHGAORA057055
- GWHGAORA044824
- GWHGAORA056913
- GWHGAORA011163
- GWHGAORA034196
- GWHGAORA029421
- GWHGAORA029440
- GWHGAORA005779
- GWHGAORA064053
- GWHGAORA019666
- GWHGAORA012587
- GWHGAORA042172
- GWHGAORA052630
- GWHGAORA039770
- GWHGAORA033797
- GWHGAORA022933
- GWHGAORA016618
- GWHGAORA057966
- GWHGAORA050111
- GWHGAORA048864
- GWHGAORA020497
- GWHGAORA007535
- GWHGAORA031587
- GWHGAORA012605
- GWHGAORA009254
- GWHGAORA022407
- GWHGAORA020946
- GWHGAORA047078
- GWHGAORA062487
- GWHGAORA022017
- GWHGAORA006055
- GWHGAORA011178
- GWHGAORA056343
- GWHGAORA049772
- GWHGAORA021528
- GWHGAORA024979
- GWHGAORA020159
- GWHGAORA036932
- GWHGAORA048905
- GWHGAORA063001
- GWHGAORA034345
- GWHGAORA060426
- GWHGAORA008344
- GWHGAORA051030
- GWHGAORA020814
- GWHGAORA006336
- GWHGAORA049482
- GWHGAORA022860
- GWHGAORA034151
- GWHGAORA049499
- GWHGAORA025164
- GWHGAORA041147
- GWHGAORA006337
- GWHGAORA016749
- GWHGAORA019547
- GWHGAORA018258
- GWHGAORA035919
- GWHGAORA006023
- GWHGAORA049498
- GWHGAORA014861
- GWHGAORA032842
- GWHGAORA020173
- GWHGAORA064052
- GWHGAORA048130
- GWHGAORA019665
- GWHGAORA056619
- GWHGAORA028490
- GWHGAORA057038
- GWHGAORA061765
- GWHGAORA029607
- GWHGAORA050033
- GWHGAORA027916
- GWHGAORA006915
- GWHGAORA057020
- GWHGAORA027915
- GWHGAORA011985
- GWHGAORA027394
- GWHGAORA056342
- GWHGAORA042687
- GWHGAORA050889
- GWHGAORA055688
- GWHGAORA002851
- GWHGAORA004846
- GWHGAORA022041

Cell wall organisation > Casparian strip formation (12):
GWHGAORA012475 GWHGAORA013946 GWHGAORA020771 GWHGAORA025551 GWHGAORA033601 GWHGAORA033647 GWHGAORA035423 GWHGAORA036233 GWHGAORA041271 GWHGAORA055557 GWHGAORA061059 GWHGAORA063699

Cell wall organisation > hemicellulose (360):
GWHGAORA027710, GWHGAORA016332, GWHGAORA061663, GWHGAORA046048, GWHGAORA023829, GWHGAORA025399, GWHGAORA019164, GWHGAORA063951, GWHGAORA005476, GWHGAORA054630, GWHGAORA027178, GWHGAORA051913, GWHGAORA001698, GWHGAORA064265, GWHGAORA055685, GWHGAORA016890, GWHGAORA038735, GWHGAORA023920, GWHGAORA047825, GWHGAORA025347, GWHGAORA061390, GWHGAORA057451, GWHGAORA016178, GWHGAORA043155, GWHGAORA052982,
GWHGAORA006437, GWHGAORA021775, GWHGAORA030880, GWHGAORA020849, GWHGAORA028519, GWHGAORA007944, GWHGAORA063859, GWHGAORA027327, GWHGAORA052496, GWHGAORA020384, GWHGAORA056539, GWHGAORA039556, GWHGAORA008826, GWHGAORA037519, GWHGAORA021026, GWHGAORA003559, GWHGAORA050324, GWHGAORA025387, GWHGAORA007682, GWHGAORA063880, GWHGAORA002786, GWHGAORA051455, GWHGAORA047685, GWHGAORA053132, GWHGAORA060910,
GWHGAORA005765, GWHGAORA041631, GWHGAORA029866, GWHGAORA039121, GWHGAORA016649, GWHGAORA033019, GWHGAORA045633, GWHGAORA030855, GWHGAORA026479, GWHGAORA047565, GWHGAORA052657, GWHGAORA035919, GWHGAORA011284, GWHGAORA037615, GWHGAORA004180, GWHGAORA060911, GWHGAORA002099, GWHGAORA050390, GWHGAORA025344, GWHGAORA001696, GWHGAORA063388, GWHGAORA016722, GWHGAORA003065, GWHGAORA065380, GWHGAORA025340,
GWHGAORA013026, GWHGAORA017978, GWHGAORA049661, GWHGAORA016347, GWHGAORA059346, GWHGAORA044047, GWHGAORA005477, GWHGAORA061857, GWHGAORA020291, GWHGAORA043145, GWHGAORA053921, GWHGAORA015452, GWHGAORA016159, GWHGAORA007909, GWHGAORA062417, GWHGAORA026210, GWHGAORA026630, GWHGAORA017946, GWHGAORA003550, GWHGAORA050060, GWHGAORA039778, GWHGAORA028682, GWHGAORA054957, GWHGAORA017773, GWHGAORA009802,
GWHGAORA038018, GWHGAORA006684, GWHGAORA009803, GWHGAORA054387, GWHGAORA048150, GWHGAORA007130, GWHGAORA025386, GWHGAORA054644, GWHGAORA022762, GWHGAORA061829, GWHGAORA060527, GWHGAORA049388, GWHGAORA002417, GWHGAORA024013, GWHGAORA045649, GWHGAORA036459, GWHGAORA057073, GWHGAORA027196, GWHGAORA003860, GWHGAORA027263, GWHGAORA060843, GWHGAORA029397, GWHGAORA004008, GWHGAORA041491, GWHGAORA044796,
GWHGAORA039989, GWHGAORA060856, GWHGAORA017790, GWHGAORA022121, GWHGAORA020416, GWHGAORA050392, GWHGAORA064828, GWHGAORA030353, GWHGAORA059503, GWHGAORA011285, GWHGAORA065024, GWHGAORA054080, GWHGAORA005704, GWHGAORA047465, GWHGAORA023012, GWHGAORA038530, GWHGAORA016862, GWHGAORA025087, GWHGAORA036220, GWHGAORA029410, GWHGAORA057436, GWHGAORA025341, GWHGAORA017670, GWHGAORA050786, GWHGAORA022759,
GWHGAORA054814, GWHGAORA056578, GWHGAORA016891, GWHGAORA003774, GWHGAORA001697, GWHGAORA058422, GWHGAORA056033, GWHGAORA003773, GWHGAORA040263, GWHGAORA025388, GWHGAORA030352, GWHGAORA006080, GWHGAORA006683, GWHGAORA029119, GWHGAORA009875, GWHGAORA051439, GWHGAORA026216, GWHGAORA045704, GWHGAORA036299, GWHGAORA054076, GWHGAORA021041, GWHGAORA043097, GWHGAORA032161, GWHGAORA053131, GWHGAORA064840,
GWHGAORA019779, GWHGAORA060717, GWHGAORA028702, GWHGAORA016834, GWHGAORA029099, GWHGAORA016422, GWHGAORA004473, GWHGAORA005760, GWHGAORA038156, GWHGAORA035123, GWHGAORA018737, GWHGAORA003051, GWHGAORA053544, GWHGAORA063950, GWHGAORA010845, GWHGAORA004865, GWHGAORA050769, GWHGAORA041957, GWHGAORA060840, GWHGAORA049090, GWHGAORA063948, GWHGAORA053133, GWHGAORA025917, GWHGAORA013755, GWHGAORA053134,
GWHGAORA013457, GWHGAORA055620, GWHGAORA060842, GWHGAORA016177, GWHGAORA056047, GWHGAORA003224, GWHGAORA002571, GWHGAORA054787, GWHGAORA055669, GWHGAORA005491, GWHGAORA027291, GWHGAORA029035, GWHGAORA030718, GWHGAORA025255, GWHGAORA016180, GWHGAORA024091, GWHGAORA010775, GWHGAORA041442, GWHGAORA060921, GWHGAORA044314, GWHGAORA018711, GWHGAORA022538, GWHGAORA057331, GWHGAORA045488, GWHGAORA052937,
GWHGAORA005447, GWHGAORA023013, GWHGAORA055622, GWHGAORA020707, GWHGAORA040182, GWHGAORA029934, GWHGAORA004147, GWHGAORA023866, GWHGAORA056145, GWHGAORA062750, GWHGAORA027198, GWHGAORA045338, GWHGAORA025358, GWHGAORA020847, GWHGAORA053135, GWHGAORA016684, GWHGAORA046640, GWHGAORA059419, GWHGAORA062250, GWHGAORA026368, GWHGAORA015628, GWHGAORA031094, GWHGAORA055743, GWHGAORA049085, GWHGAORA061828,
GWHGAORA022151, GWHGAORA020366, GWHGAORA033617, GWHGAORA065282, GWHGAORA016389, GWHGAORA038974, GWHGAORA009005, GWHGAORA016179, GWHGAORA020292, GWHGAORA060197, GWHGAORA023672, GWHGAORA025384, GWHGAORA017279, GWHGAORA049088, GWHGAORA045588, GWHGAORA042885, GWHGAORA005714, GWHGAORA023204, GWHGAORA059258, GWHGAORA046599, GWHGAORA059299, GWHGAORA045514, GWHGAORA037603, GWHGAORA038808, GWHGAORA034424,
GWHGAORA035600, GWHGAORA030354, GWHGAORA031615, GWHGAORA033411, GWHGAORA015703, GWHGAORA031471, GWHGAORA046585, GWHGAORA019150, GWHGAORA012486, GWHGAORA032322, GWHGAORA010835, GWHGAORA060839, GWHGAORA038177, GWHGAORA061508, GWHGAORA028675, GWHGAORA025343, GWHGAORA030726, GWHGAORA047860, GWHGAORA002662, GWHGAORA048656, GWHGAORA058681, GWHGAORA046049, GWHGAORA016861, GWHGAORA055600, GWHGAORA016864,
GWHGAORA041285, GWHGAORA064771, GWHGAORA023315, GWHGAORA040173, GWHGAORA001692, GWHGAORA041638, GWHGAORA049791, GWHGAORA005661, GWHGAORA006681, GWHGAORA006215, GWHGAORA038736, GWHGAORA055712, GWHGAORA053136, GWHGAORA044941, GWHGAORA028185, GWHGAORA033325, GWHGAORA022556, GWHGAORA006682, GWHGAORA008705, GWHGAORA049089, GWHGAORA050054, GWHGAORA044293, GWHGAORA027608, GWHGAORA025210, GWHGAORA044201,
GWHGAORA006450, GWHGAORA043146, GWHGAORA049086, GWHGAORA024779, GWHGAORA062749, GWHGAORA021776, GWHGAORA041467, GWHGAORA025385, GWHGAORA016835, GWHGAORA025922, GWHGAORA023309, GWHGAORA041441, GWHGAORA016863, GWHGAORA060682, GWHGAORA046050, GWHGAORA002647, GWHGAORA045653, GWHGAORA033664, GWHGAORA042886, GWHGAORA061120, GWHGAORA056505, GWHGAORA052487, GWHGAORA016865, GWHGAORA057065, GWHGAORA016860,
GWHGAORA016833, GWHGAORA038008, GWHGAORA037745, GWHGAORA057369, GWHGAORA060841, GWHGAORA020290, GWHGAORA049087, GWHGAORA046584, GWHGAORA030713, GWHGAORA037521

Cell wall organisation > pectin (271):
GWHGAORA000744, GWHGAORA000888, GWHGAORA000889, GWHGAORA001969, GWHGAORA001970, GWHGAORA001982, GWHGAORA002351, GWHGAORA002550, GWHGAORA002688, GWHGAORA002810, GWHGAORA002819, GWHGAORA003072, GWHGAORA003077, GWHGAORA003353, GWHGAORA003602, GWHGAORA003619, GWHGAORA003678, GWHGAORA003707, GWHGAORA003872, GWHGAORA003987, GWHGAORA004751, GWHGAORA005089, GWHGAORA005593, GWHGAORA005631, GWHGAORA005778,
GWHGAORA005799, GWHGAORA005903, GWHGAORA005934, GWHGAORA006192, GWHGAORA006608, GWHGAORA007397, GWHGAORA007441, GWHGAORA007661, GWHGAORA008050, GWHGAORA008451, GWHGAORA008473, GWHGAORA008717, GWHGAORA008728, GWHGAORA009375, GWHGAORA010691, GWHGAORA010693, GWHGAORA010913, GWHGAORA011485, GWHGAORA011531, GWHGAORA011532, GWHGAORA011716, GWHGAORA012238, GWHGAORA012589, GWHGAORA012718, GWHGAORA013817,
GWHGAORA013819, GWHGAORA013920, GWHGAORA014134, GWHGAORA014163, GWHGAORA014373, GWHGAORA014457, GWHGAORA015419, GWHGAORA015836, GWHGAORA015860, GWHGAORA015894, GWHGAORA016428, GWHGAORA016550, GWHGAORA016988, GWHGAORA017029, GWHGAORA017166, GWHGAORA017411, GWHGAORA017905, GWHGAORA017949, GWHGAORA018172, GWHGAORA018180, GWHGAORA019211, GWHGAORA020155, GWHGAORA020157, GWHGAORA020158, GWHGAORA020172,
GWHGAORA021114, GWHGAORA021118, GWHGAORA021437, GWHGAORA021482, GWHGAORA021483, GWHGAORA021553, GWHGAORA021801, GWHGAORA021923, GWHGAORA022122, GWHGAORA022152, GWHGAORA022900, GWHGAORA022930, GWHGAORA023167, GWHGAORA023705, GWHGAORA023981, GWHGAORA024426, GWHGAORA024854, GWHGAORA024934, GWHGAORA025012, GWHGAORA025272, GWHGAORA025305, GWHGAORA025537, GWHGAORA025651, GWHGAORA025652, GWHGAORA025661,
GWHGAORA026334, GWHGAORA026365, GWHGAORA026973, GWHGAORA026991, GWHGAORA027346, GWHGAORA027386, GWHGAORA027398, GWHGAORA027800, GWHGAORA028256, GWHGAORA028791, GWHGAORA029405, GWHGAORA029420, GWHGAORA029658, GWHGAORA029675, GWHGAORA029811, GWHGAORA030631, GWHGAORA030632, GWHGAORA030633, GWHGAORA030652, GWHGAORA030712, GWHGAORA030735, GWHGAORA031344, GWHGAORA031632, GWHGAORA032306, GWHGAORA032326,
GWHGAORA032371, GWHGAORA032606, GWHGAORA032812, GWHGAORA032817, GWHGAORA032843, GWHGAORA032845, GWHGAORA032886, GWHGAORA032897, GWHGAORA033148, GWHGAORA033331, GWHGAORA033473, GWHGAORA033764, GWHGAORA034991, GWHGAORA035091, GWHGAORA035374, GWHGAORA036119, GWHGAORA036141, GWHGAORA036515, GWHGAORA037256, GWHGAORA037638, GWHGAORA037652, GWHGAORA037770, GWHGAORA037772, GWHGAORA037782, GWHGAORA038024,
GWHGAORA038025, GWHGAORA038315, GWHGAORA038564, GWHGAORA038579, GWHGAORA038639, GWHGAORA038665, GWHGAORA038822, GWHGAORA038934, GWHGAORA039625, GWHGAORA039967, GWHGAORA040193, GWHGAORA041182, GWHGAORA041362, GWHGAORA041623, GWHGAORA041825, GWHGAORA042109, GWHGAORA042122, GWHGAORA042170, GWHGAORA042171, GWHGAORA042200, GWHGAORA042201, GWHGAORA042279, GWHGAORA042281, GWHGAORA042291, GWHGAORA042510,
GWHGAORA042511, GWHGAORA042514, GWHGAORA042516, GWHGAORA042566, GWHGAORA042929, GWHGAORA042945, GWHGAORA043017, GWHGAORA043020, GWHGAORA043063, GWHGAORA043567, GWHGAORA043585, GWHGAORA043653, GWHGAORA043754, GWHGAORA044063, GWHGAORA044070, GWHGAORA044766, GWHGAORA045094, GWHGAORA045632, GWHGAORA045656, GWHGAORA045748, GWHGAORA045749, GWHGAORA045773, GWHGAORA045775, GWHGAORA045776, GWHGAORA045777,
GWHGAORA046950, GWHGAORA047553, GWHGAORA047708, GWHGAORA048357, GWHGAORA048411, GWHGAORA048671, GWHGAORA048745, GWHGAORA049178, GWHGAORA049439, GWHGAORA049517, GWHGAORA049685, GWHGAORA049692, GWHGAORA049945, GWHGAORA049981, GWHGAORA050015, GWHGAORA050034, GWHGAORA050455, GWHGAORA050456, GWHGAORA050457, GWHGAORA051386, GWHGAORA052376, GWHGAORA052493, GWHGAORA052889, GWHGAORA053274, GWHGAORA053405,
GWHGAORA053654, GWHGAORA053664, GWHGAORA054599, GWHGAORA055679, GWHGAORA055774, GWHGAORA055817, GWHGAORA055823, GWHGAORA056257, GWHGAORA056699, GWHGAORA056820, GWHGAORA056852, GWHGAORA057056, GWHGAORA057768, GWHGAORA058384, GWHGAORA058851, GWHGAORA058902, GWHGAORA059804, GWHGAORA060372, GWHGAORA060452, GWHGAORA060465, GWHGAORA060549, GWHGAORA060755, GWHGAORA060770, GWHGAORA060897, GWHGAORA060900,
GWHGAORA060960, GWHGAORA060962, GWHGAORA061046, GWHGAORA061047, GWHGAORA061215, GWHGAORA061718, GWHGAORA061893, GWHGAORA062416, GWHGAORA062551, GWHGAORA062585, GWHGAORA062721, GWHGAORA062978, GWHGAORA063046, GWHGAORA063078, GWHGAORA063327, GWHGAORA063331, GWHGAORA064688, GWHGAORA064689, GWHGAORA064742, GWHGAORA064834, GWHGAORA065065

Cell wall organisation > cell wall proteins (184):
GWHGAORA002338, GWHGAORA002346, GWHGAORA003230, GWHGAORA003322, GWHGAORA003366, GWHGAORA003881, GWHGAORA006428, GWHGAORA007057, GWHGAORA007723, GWHGAORA009300, GWHGAORA009346, GWHGAORA009348, GWHGAORA010038, GWHGAORA010046, GWHGAORA010047, GWHGAORA010109, GWHGAORA010128, GWHGAORA010217, GWHGAORA011890, GWHGAORA011915, GWHGAORA012373, GWHGAORA013296, GWHGAORA013464, GWHGAORA013465, GWHGAORA013557,
GWHGAORA014583, GWHGAORA015259, GWHGAORA016124, GWHGAORA016143, GWHGAORA016144, GWHGAORA016145, GWHGAORA016544, GWHGAORA017163, GWHGAORA017698, GWHGAORA018104, GWHGAORA018105, GWHGAORA018106, GWHGAORA018107, GWHGAORA018108, GWHGAORA018109, GWHGAORA018110, GWHGAORA018112, GWHGAORA018757, GWHGAORA018923, GWHGAORA019263, GWHGAORA019284, GWHGAORA019942, GWHGAORA019974, GWHGAORA019983, GWHGAORA020105,
GWHGAORA020109, GWHGAORA020111, GWHGAORA020119, GWHGAORA020126, GWHGAORA020323, GWHGAORA020601, GWHGAORA021702, GWHGAORA021718, GWHGAORA021774, GWHGAORA022157, GWHGAORA022637, GWHGAORA022638, GWHGAORA022703, GWHGAORA023629, GWHGAORA024622, GWHGAORA025105, GWHGAORA026074, GWHGAORA026273, GWHGAORA026274, GWHGAORA026275, GWHGAORA026346, GWHGAORA027709, GWHGAORA027914, GWHGAORA028040, GWHGAORA028173,
GWHGAORA029066, GWHGAORA029240, GWHGAORA029246, GWHGAORA029436, GWHGAORA029794, GWHGAORA030533, GWHGAORA030998, GWHGAORA031145, GWHGAORA031203, GWHGAORA032129, GWHGAORA032790, GWHGAORA033177, GWHGAORA033179, GWHGAORA033630, GWHGAORA033872, GWHGAORA034691, GWHGAORA035167, GWHGAORA035393, GWHGAORA035402, GWHGAORA035584, GWHGAORA035585, GWHGAORA035589, GWHGAORA035590, GWHGAORA035704, GWHGAORA036343,
GWHGAORA036768, GWHGAORA036857, GWHGAORA037325, GWHGAORA038328, GWHGAORA038830, GWHGAORA039178, GWHGAORA041299, GWHGAORA041786, GWHGAORA041789, GWHGAORA041946, GWHGAORA042224, GWHGAORA042506, GWHGAORA042803, GWHGAORA043240, GWHGAORA043818, GWHGAORA044260, GWHGAORA045232, GWHGAORA045285, GWHGAORA045402, GWHGAORA045859, GWHGAORA046720, GWHGAORA046810, GWHGAORA046814, GWHGAORA046822, GWHGAORA046828,
GWHGAORA047008, GWHGAORA047009, GWHGAORA047021, GWHGAORA047965, GWHGAORA048628, GWHGAORA048696, GWHGAORA048729, GWHGAORA048770, GWHGAORA049396, GWHGAORA050360, GWHGAORA050498, GWHGAORA050500, GWHGAORA050502, GWHGAORA050584, GWHGAORA050614, GWHGAORA050617, GWHGAORA050660, GWHGAORA051374, GWHGAORA051693, GWHGAORA051880, GWHGAORA052428, GWHGAORA052429, GWHGAORA052430, GWHGAORA052431, GWHGAORA052432,
GWHGAORA052433, GWHGAORA052434, GWHGAORA053125, GWHGAORA053402, GWHGAORA053943, GWHGAORA054256, GWHGAORA054303, GWHGAORA054538, GWHGAORA054539, GWHGAORA054540, GWHGAORA056144, GWHGAORA056437, GWHGAORA057026, GWHGAORA057039, GWHGAORA057223, GWHGAORA057403, GWHGAORA057748, GWHGAORA058285, GWHGAORA059125, GWHGAORA059141, GWHGAORA059144, GWHGAORA059145, GWHGAORA059147, GWHGAORA059148, GWHGAORA059149,
GWHGAORA059984, GWHGAORA060545, GWHGAORA060577, GWHGAORA060716, GWHGAORA062000, GWHGAORA062001, GWHGAORA062751, GWHGAORA062801, GWHGAORA065152

Cell wall organisation > cell wall hydroxycinnamic acids (4):
GWHGAORA032551, GWHGAORA043810, GWHGAORA032550, GWHGAORA056870

Cell wall organisation > lignin (109):
- GWHGAORA053481
- GWHGAORA052024
- GWHGAORA036196
- GWHGAORA048575
- GWHGAORA033102
- GWHGAORA022299
- GWHGAORA025707
- GWHGAORA033100
- GWHGAORA012414
- GWHGAORA061090
- GWHGAORA045409
- GWHGAORA062306
- GWHGAORA036837
- GWHGAORA011843
- GWHGAORA017220
- GWHGAORA036816
- GWHGAORA055438
- GWHGAORA021003
- GWHGAORA036500
- GWHGAORA054984
- GWHGAORA046470
- GWHGAORA025586
- GWHGAORA038399
- GWHGAORA041869
- GWHGAORA015640
- GWHGAORA046498
- GWHGAORA052110
- GWHGAORA012533
- GWHGAORA045179
- GWHGAORA025708
- GWHGAORA002072
- GWHGAORA036836
- GWHGAORA033101
- GWHGAORA046525
- GWHGAORA027088
- GWHGAORA031259
- GWHGAORA018526
- GWHGAORA053331
- GWHGAORA022294
- GWHGAORA045410
- GWHGAORA052103
- GWHGAORA027350
- GWHGAORA022300
- GWHGAORA007734
- GWHGAORA018586
- GWHGAORA043541
- GWHGAORA042079
- GWHGAORA041830
- GWHGAORA002888
- GWHGAORA017257
- GWHGAORA029367
- GWHGAORA053492
- GWHGAORA011842
- GWHGAORA012413
- GWHGAORA031258
- GWHGAORA063423
- GWHGAORA038178
- GWHGAORA053914
- GWHGAORA036839
- GWHGAORA061183
- GWHGAORA022297
- GWHGAORA062308
- GWHGAORA002026
- GWHGAORA026655
- GWHGAORA062220
- GWHGAORA055778
- GWHGAORA032764
- GWHGAORA036838
- GWHGAORA059789
- GWHGAORA012418
- GWHGAORA018527
- GWHGAORA058566
- GWHGAORA033140
- GWHGAORA015590
- GWHGAORA003408
- GWHGAORA003225
- GWHGAORA041871
- GWHGAORA042315
- GWHGAORA036818
- GWHGAORA022316
- GWHGAORA041868
- GWHGAORA016224
- GWHGAORA024415
- GWHGAORA043524
- GWHGAORA002285
- GWHGAORA009694
- GWHGAORA048773
- GWHGAORA030985
- GWHGAORA024627
- GWHGAORA039468
- GWHGAORA003220
- GWHGAORA058676
- GWHGAORA025761
- GWHGAORA043607
- GWHGAORA007263
- GWHGAORA062309
- GWHGAORA062307
- GWHGAORA038158
- GWHGAORA058570
- GWHGAORA062310
- GWHGAORA042032
- GWHGAORA035870
- GWHGAORA025763
- GWHGAORA052102
- GWHGAORA057111
- GWHGAORA059989
- GWHGAORA017078
- GWHGAORA037862
- GWHGAORA033103

Cell wall organisation > callose (26):
- GWHGAORA043583
- GWHGAORA055092
- GWHGAORA006975
- GWHGAORA031566
- GWHGAORA061311
- GWHGAORA017115
- GWHGAORA053349
- GWHGAORA048996
- GWHGAORA016040
- GWHGAORA052598
- GWHGAORA057828
- GWHGAORA043587
- GWHGAORA054189
- GWHGAORA031555
- GWHGAORA049304
- GWHGAORA026075
- GWHGAORA006498
- GWHGAORA059023
- GWHGAORA044846
- GWHGAORA028651
- GWHGAORA044276
- GWHGAORA026020
- GWHGAORA028655
- GWHGAORA026767
- GWHGAORA032111
- GWHGAORA054259

Cell wall organisation > sporopollenin (31):
- GWHGAORA001764
- GWHGAORA026361
- GWHGAORA007960
- GWHGAORA047809
- GWHGAORA050339
- GWHGAORA020347
- GWHGAORA023488
- GWHGAORA029549
- GWHGAORA061972
- GWHGAORA063899
- GWHGAORA024065
- GWHGAORA048126
- GWHGAORA026351
- GWHGAORA019424
- GWHGAORA041515
- GWHGAORA047367
- GWHGAORA039252
- GWHGAORA054613
- GWHGAORA004322
- GWHGAORA064516
- GWHGAORA054634
- GWHGAORA050310
- GWHGAORA008351
- GWHGAORA011982
- GWHGAORA022644
- GWHGAORA036929
- GWHGAORA018353
- GWHGAORA052232
- GWHGAORA035706
- GWHGAORA013294
- GWHGAORA008917

Cell wall organisation > cutin and suberin (114):
- GWHGAORA001263
- GWHGAORA001273
- GWHGAORA001274
- GWHGAORA002305
- GWHGAORA003290
- GWHGAORA003839
- GWHGAORA004499
- GWHGAORA004599
- GWHGAORA004684
- GWHGAORA004685
- GWHGAORA004776
- GWHGAORA004882
- GWHGAORA005153
- GWHGAORA005816
- GWHGAORA007187
- GWHGAORA007227
- GWHGAORA007260
- GWHGAORA008073
- GWHGAORA008293
- GWHGAORA008769
- GWHGAORA008901
- GWHGAORA012127
- GWHGAORA012346
- GWHGAORA012347
- GWHGAORA012348
- GWHGAORA012378
- GWHGAORA012398
- GWHGAORA012579
- GWHGAORA013746
- GWHGAORA015777
- GWHGAORA017511
- GWHGAORA017516
- GWHGAORA017517
- GWHGAORA018198
- GWHGAORA018270
- GWHGAORA018366
- GWHGAORA018452
- GWHGAORA018457
- GWHGAORA018464
- GWHGAORA018629
- GWHGAORA019664
- GWHGAORA021852
- GWHGAORA022308
- GWHGAORA023115
- GWHGAORA023791
- GWHGAORA023814
- GWHGAORA024478
- GWHGAORA024510
- GWHGAORA024666
- GWHGAORA024748
- GWHGAORA025730
- GWHGAORA025772
- GWHGAORA027594
- GWHGAORA028154
- GWHGAORA028601
- GWHGAORA030011
- GWHGAORA030879
- GWHGAORA031196
- GWHGAORA031455
- GWHGAORA031951
- GWHGAORA036248
- GWHGAORA036554
- GWHGAORA037090
- GWHGAORA037299
- GWHGAORA037300
- GWHGAORA037301
- GWHGAORA037330
- GWHGAORA038172
- GWHGAORA038325
- GWHGAORA038782
- GWHGAORA039584
- GWHGAORA039690
- GWHGAORA039804
- GWHGAORA039962
- GWHGAORA040752
- GWHGAORA041113
- GWHGAORA043294
- GWHGAORA043502
- GWHGAORA044344
- GWHGAORA044959
- GWHGAORA045239
- GWHGAORA045489
- GWHGAORA045490
- GWHGAORA046391
- GWHGAORA046449
- GWHGAORA047524
- GWHGAORA048580
- GWHGAORA048607
- GWHGAORA049996
- GWHGAORA050890
- GWHGAORA051997
- GWHGAORA052154
- GWHGAORA052162
- GWHGAORA052217
- GWHGAORA052273
- GWHGAORA052360
- GWHGAORA052908
- GWHGAORA053014
- GWHGAORA053796
- GWHGAORA053811
- GWHGAORA056021
- GWHGAORA056931
- GWHGAORA058767
- GWHGAORA059219
- GWHGAORA059846
- GWHGAORA059879
- GWHGAORA060024
- GWHGAORA060155
- GWHGAORA061246
- GWHGAORA061562
- GWHGAORA062299
- GWHGAORA062628
- GWHGAORA063816
- GWHGAORA064761
